One subsystem of Gut microbiome atlas model msp_0489, a genome-scale metabolic model of unclassified Blautia (metagenomic species pangenome msp_0489): 5 reactions.
The model file names no subsystems; reactions are grouped by the subsystem or pathway that their identifiers have in BiGG, VMH, KEGG or MetaCyc, so a group may be only a fragment of its pathway.

1. Isocitrate:NADP+ oxidoreductase (decarboxylating), EC 1.1.1.42
   NADP + Isocitrate => NADPH + CO2 + 2-Oxoglutarate  (cytosol)

2. glutathione hydralase (periplasmic), EC 2.3.2.2, 3.4.11.4
   H2O + GSH <=> L-Glutamate + Cys-Gly  (cytosol)

3. membrane alanyl aminopeptidase, EC 3.4.11.2, 3.4.11.1, 3.4.11.23, 3.4.13.3
   H2O + Cys-Gly <=> Glycine + L-Cysteine  (cytosol)

4. (5-Glutamyl)-peptide:amino-acid 5-glutamyltransferase, EC 2.3.2.2
   GSH + L-Amino acid <=> Cys-Gly + (5-L-Glutamyl)-L-amino acid  (cytosol)

5. S-adenosylmethioninamine:cadaverine 3-aminopropyltransferase, EC 2.5.1.16
   S-Adenosylmethioninamine + Cadaverine => H+ + 5-Methylthioadenosine + Aminopropylcadaverine  (cytosol)

Subsystem: Glutathione metabolism